One subsystem of Lelliottia_amnigena_S3_bc3_testmultiplegenomes (TheMEMOLab/SalmonMicrobialGenomeAtlas_SMGA), a genome-scale metabolic model of Lelliottia amnigena: 4 reactions and 3 genes.

- Dimethylallyl diphosphate + Isopentenyl diphosphate => Geranyl diphosphate + Diphosphate in the cytosol. Dimethylallyltranstransferase (EC 2.5.1.1), encoded by Lelliottia_amnigena_S3_bc3__testmultiplegenomes.RAST.CDS.3475.
- Geranyl diphosphate + Isopentenyl diphosphate => Farnesyl diphosphate + Diphosphate in the cytosol. Geranyltranstransferase (EC 2.5.1.10), encoded by Lelliottia_amnigena_S3_bc3__testmultiplegenomes.RAST.CDS.3475.
- Farnesyl diphosphate + Isopentenyl diphosphate => Diphosphate + trans,trans,cis-Geranylgeranyl diphosphate in the cytosol. Farnesyltranstransferase (Trans, Trans, Cis-Geranylgeranyl Diphosphate-Generating) (EC 2.5.1.-), encoded by Lelliottia_amnigena_S3_bc3__testmultiplegenomes.RAST.CDS.3338.
- Farnesyl diphosphate + 5 Isopentenyl diphosphate => all-trans-Octaprenyl diphosphate + 5 Diphosphate in the cytosol. Octaprenyl pyrophosphate synthase (EC 2.5.1.90), encoded by Lelliottia_amnigena_S3_bc3__testmultiplegenomes.RAST.CDS.1925.

Subsystem: Cholesterol metabolism